Phenazine biosynthesis - Streptomyces angustmyceticus
KEGG pathway sanu00405
Organism: Streptomyces angustmyceticus (Prokaryotes > Bacteria > Actinomycetota > Streptomyces)
Derived from the reference map by orthology, which does not show that the pathway is active here.
Class: Metabolism > Biosynthesis of other secondary metabolites

Reactions:
Chorismate => 2-Amino-2-deoxyisochorismate. 2-Amino-2-deoxyisochorismate + L-Glutamate <=> Chorismate + L-Glutamine (R08956, EC 2.6.1.86). Catalysed by 2-amino-4-deoxychorismate synthase: K7396_26350.
Chorismate => Anthranilate. Chorismate + L-Glutamine <=> Anthranilate + Pyruvate + L-Glutamate (R00986, EC 4.1.3.27). Catalysed by anthranilate synthase component I: K7396_26765.
